A KEGG organism pathway
Organism: Xylophilus sp. GOD-11R (Prokaryotes > Bacteria > Betaproteobacteria > Xylophilus)
Derived from the reference map by orthology, which does not show that the pathway is active here.

[Reaction sequence 1 (genes listed for only part of it)]
1) L-Aspartate => Iminoaspartate. L-Aspartate + NAD+ <=> Iminoaspartate + NADH + H+ (R07410, EC 1.4.1.21). Catalysed by aspartate dehydrogenase: R9X41_02020. Alternatively: L-Aspartate + NADP+ <=> Iminoaspartate + NADPH + H+ (R07407, EC 1.4.1.21). Catalysed by aspartate dehydrogenase: R9X41_02020.
2) Iminoaspartate => Quinolinate. Reaction R04292. No gene is listed for this step.
3) Quinolinate => Nicotinate D-ribonucleotide. Reaction R03348. No gene is listed for this step.
4) Nicotinate D-ribonucleotide <=> Deamino-NAD+. ATP + Nicotinate D-ribonucleotide <=> Diphosphate + Deamino-NAD+ (R03005, EC 2.7.7.18). Catalysed by nicotinate-nucleotide adenylyltransferase: nadD (R9X41_13785).
5) Deamino-NAD+ => NAD+. ATP + Deamino-NAD+ + L-Glutamine + H2O <=> AMP + Diphosphate + NAD+ + L-Glutamate (R00257, EC 6.3.5.1). Catalysed by NAD+ synthase (glutamine-hydrolysing): R9X41_23395.

[Reaction sequence 2 (genes listed for only part of it)]
1) Nicotinate => 6-Hydroxynicotinate. Nicotinate + H2O + 2 Ferricytochrome <=> 6-Hydroxynicotinate + 2 Ferrocytochrome + 2 H+ (R09473, EC 1.17.2.1). Catalysed by nicotinate dehydrogenase subunit A: R9X41_15940; nicotinate dehydrogenase subunit B: R9X41_15935.
2) 6-Hydroxynicotinate => 2,5-Dihydroxypyridine. 6-Hydroxynicotinate + NADH + Oxygen + H+ <=> 2,5-Dihydroxypyridine + NAD+ + CO2 + H2O (R08764, EC 1.14.13.114). Catalysed by 6-hydroxynicotinate 3-monooxygenase: R9X41_15980.
3) 2,5-Dihydroxypyridine => N-Formylmaleamic acid. 2,5-Dihydroxypyridine + Oxygen <=> N-Formylmaleamic acid (R09125, EC 1.13.11.9). Catalysed by 2,5-dihydroxypyridine 5,6-dioxygenase: R9X41_15970.
4) N-Formylmaleamic acid => Maleamate. N-Formylmaleamic acid + H2O <=> Maleamate + Formate (R09126, EC 3.5.1.106). Catalysed by N-formylmaleamate deformylase: R9X41_15975.
5) Maleamate => Maleic acid. Reaction R03540. No gene is listed for this step.
6) Maleic acid => Fumarate. Reaction R01087. No gene is listed for this step.

[Further reactions]
- Succinate semialdehyde => Succinate. Succinate semialdehyde + NAD+ + H2O <=> Succinate + NADH + H+ (R00713, EC 1.2.1.16). Catalysed by succinate-semialdehyde dehydrogenase / glutarate-semialdehyde dehydrogenase: R9X41_23340, R9X41_05490, R9X41_12595, R9X41_17435.
- Succinate semialdehyde => Succinate. Succinate semialdehyde + NADP+ + H2O <=> Succinate + NADPH + H+ (R00714, EC 1.2.1.16, 1.2.1.79). Catalysed by succinate-semialdehyde dehydrogenase / glutarate-semialdehyde dehydrogenase: R9X41_23340, R9X41_05490, R9X41_12595, R9X41_17435.
- Nicotinate D-ribonucleotide <=> Nicotinate. Nicotinate D-ribonucleotide + Diphosphate + ADP + Orthophosphate <=> Nicotinate + 5-Phospho-alpha-D-ribose 1-diphosphate + ATP + H2O + H+ (R01724, EC 6.3.4.21). Catalysed by nicotinate phosphoribosyltransferase: pncB (R9X41_11155).
- Nicotinate D-ribonucleotide => Nicotinate D-ribonucleoside. Nicotinate D-ribonucleotide + H2O <=> Nicotinate D-ribonucleoside + Orthophosphate (R03346, EC 3.1.3.5). Catalysed by 5'-nucleotidase: R9X41_04210; 5'/3'-nucleotidase: surE (R9X41_05125).
- Nicotinamide => Nicotinate. Nicotinamide + H2O <=> Nicotinate + Ammonia (R01268, EC 3.5.1.19). Catalysed by nicotinamidase/pyrazinamidase: pncA (R9X41_15945).
- Nicotinamide D-ribonucleotide <=> NAD+. ATP + Nicotinamide D-ribonucleotide <=> Diphosphate + NAD+ (R00137, EC 2.7.7.18). Catalysed by nicotinate-nucleotide adenylyltransferase: nadD.
- NAD+ => NADP+. ATP + NAD+ <=> ADP + NADP+ (R00104, EC 2.7.1.23). Catalysed by NAD+ kinase: R9X41_20835.
- NAD+ => Nicotinamide. NAD+ + Histone N6-acetyl-L-lysine + H2O <=> Nicotinamide + Histone-L-lysine + O-Acetyl-ADP-ribose + H+ (R10633, EC 2.3.1.286). Catalysed by NAD-dependent protein deacetylase/lipoamidase: R9X41_11505.
- NAD+ => Nicotinamide. NAD+ + Protein N6-acetyl-L-lysine + H2O <=> Nicotinamide + Protein lysine + O-Acetyl-ADP-ribose + H+ (R10634, EC 2.3.1.286). Catalysed by NAD-dependent protein deacetylase/lipoamidase: R9X41_11505.
- NAD+ <=> NADP+. NADPH + NAD+ + H+ <=> NADP+ + NADH + H+ (R13176, EC 7.1.1.1). Catalysed by proton-translocating NAD(P)+ transhydrogenase subunit alpha: R9X41_17365, R9X41_17370; proton-translocating NAD(P)+ transhydrogenase subunit beta: R9X41_17375.
- Nicotinamide D-ribonucleotide => Nicotinate D-ribonucleotide. Nicotinamide D-ribonucleotide + H2O <=> Nicotinate D-ribonucleotide + Ammonia (R02322, EC 3.5.1.42). Catalysed by nicotinamide-nucleotide amidase: R9X41_00975.
- Nicotinamide D-ribonucleotide => Nicotinamide-beta-riboside. Nicotinamide D-ribonucleotide + H2O <=> Nicotinamide-beta-riboside + Orthophosphate (R02323, EC 3.1.3.5). Catalysed by 5'-nucleotidase: R9X41_04210; 5'/3'-nucleotidase: surE.

Name of this pathway: Nicotinate and nicotinamide metabolism - Xylophilus sp. GOD-11R
KEGG pathway xyg00760
Class: Metabolism > Metabolism of cofactors and vitamins
